Pathway: Sulfur metabolism - Thermosulfuriphilus ammonigenes
KEGG pathway tav00920
Organism: Thermosulfuriphilus ammonigenes (Prokaryotes > Bacteria > Thermodesulfobacteriota > Thermosulfuriphilus)
Projected from a reference pathway through KEGG orthologs, so not all of it need apply to this organism.
Class: Metabolism > Energy metabolism

## Dissimilatory sulfate reduction, sulfate => H2S (module M00596, complete in this genome)
1. Sulfate <=> Adenylyl sulfate. ATP + Sulfate <=> Diphosphate + Adenylyl sulfate (R00529, EC 2.7.7.4). Catalysed by sulfate adenylyltransferase: sat (G4V39_03270).
2. Adenylyl sulfate <=> Sulfite. AMP + Sulfite + FAD <=> Adenylyl sulfate + FADH2 (R08553, EC 1.8.99.2). Catalysed by adenylylsulfate reductase, subunit A: G4V39_03260; adenylylsulfate reductase, subunit B: aprB (G4V39_03265).
3. Sulfite <=> Protein-trisulfide. Protein-trisulfide + NAD+ + 3 H2O <=> Protein dithiol + Sulfite + NADH + H+ (R00861, EC 1.8.1.22). Catalysed by dissimilatory sulfite reductase alpha subunit: dsrA (G4V39_07740); dissimilatory sulfite reductase beta subunit: dsrB (G4V39_07745).
4. Protein-trisulfide <=> Hydrogen sulfide. Hydrogen sulfide + Protein dithiol + 2 p-Benzoquinone <=> Protein-trisulfide + 2 Hydroquinone (R13227, EC 1.8.5.10). Catalysed by [DsrC]-trisulfide reductase subunit M: G4V39_00010; [DsrC]-trisulfide reductase subunit K: G4V39_00015; [DsrC]-trisulfide reductase subunit J: G4V39_00020; [DsrC]-trisulfide reductase subunit O: G4V39_00025; [DsrC]-trisulfide reductase subunit P: nrfD (G4V39_00030).

## Cysteine biosynthesis, serine => cysteine (module M00021, complete in this genome)
1. L-Serine => O-Acetyl-L-serine. L-Serine + Acetyl-CoA <=> O-Acetyl-L-serine + CoA (R00586, EC 2.3.1.30). Catalysed by serine O-acetyltransferase: G4V39_05835.
2. O-Acetyl-L-serine + Hydrogen sulfide => L-Cysteine. O-Acetyl-L-serine + Hydrogen sulfide <=> L-Cysteine + Acetate (R00897, EC 2.5.1.47). Catalysed by cysteine synthase: cysK (G4V39_05830).

## Further reactions
Adenylyl sulfate => 3'-Phosphoadenylyl sulfate. ATP + Adenylyl sulfate <=> ADP + 3'-Phosphoadenylyl sulfate (R00509, EC 2.7.1.25). Catalysed by adenylylsulfate kinase: cysC (G4V39_02915).
3'-Phosphoadenylyl sulfate => Adenylyl sulfate. 3'-Phosphoadenylyl sulfate + H2O <=> Adenylyl sulfate + Orthophosphate (R00508, EC 3.1.3.7). Catalysed by bifunctional oligoribonuclease and PAP phosphatase NrnA: G4V39_04615.
Thiosulfate <=> Hydrogen sulfide + Sulfite. Thiosulfate + Menaquinol <=> Sulfite + Hydrogen sulfide + Menaquinone (R10149, EC 1.8.5.5). Catalysed by thiosulfate reductase / polysulfide reductase chain A: G4V39_07125, G4V39_08920.
Tetrathionate => Thiosulfate. Tetrathionate + 2 e- <=> 2 Thiosulfate (R10150). Catalysed by tetrathionate reductase subunit A: G4V39_01495; tetrathionate reductase subunit B: G4V39_07120, G4V39_07995.
L-Homoserine => O-Succinyl-L-homoserine. Succinyl-CoA + L-Homoserine <=> CoA + O-Succinyl-L-homoserine (R01777, EC 2.3.1.46). Catalysed by homoserine O-acetyltransferase/O-succinyltransferase: G4V39_05845.
Trithionate + HO- + NAD+ + 2 H2O <=> 3 HSO3- + NADH + H+ (R00295, EC 1.8.1.22). Catalysed by dissimilatory sulfite reductase alpha subunit: dsrA; dissimilatory sulfite reductase beta subunit: dsrB.

## Modules complete in this genome
Cysteine biosynthesis, serine => cysteine (M00021)
Dissimilatory sulfate reduction, sulfate => H2S (M00596)
